Betaine biosynthesis via choline pathway in Amycolatopsis tolypomycina

Class: Amine and polyamine biosynthesis. Proteins placed by automatic annotation (unreviewed entries).

Sub-pathway: betaine aldehyde from choline (cytochrome c reductase route)
Step 1 of 1: choline dehydrogenase (EC 1.1.99.1). Genes: SAMN04489727_8015 (A0A1H5AZ72)
  choline + A = betaine aldehyde + AH2 [RHEA:17433]
